Gut microbiome atlas model msp_1890: genome-scale metabolic model of unclassified Anaeroplasmataceae (metagenomic species pangenome msp_1890)
An automatically built model of a metagenomic species pangenome from the Human Gut Microbiome Atlas. It has no gene rules.

The model has 1009 reactions, 1076 metabolites and 0 genes. Metabolites by compartment: cytosol 945, boundary 130, extracellularC 1.
The model file names no subsystems; reactions are grouped by the subsystem or pathway that their identifiers have in BiGG, VMH, KEGG or MetaCyc, so a group may be only a fragment of its pathway.

Subsystems (reactions, genes):
- Reactions with no subsystem: 283, 0
- Transport: 141, 0
- Exchange and demand reactions: 122, 0
- Purine metabolism: 43, 0
- Pyrimidine metabolism: 33, 0
- Metabolism of xenobiotics by cytochrome P450: 19, 0
- Cysteine and methionine metabolism: 18, 0
- Glycolysis / Gluconeogenesis: 17, 0
- Terpenoid backbone biosynthesis: 16, 0
- Aminoacyl-tRNA biosynthesis: 16, 0
- Starch and sucrose metabolism: 13, 0
- Fatty acid biosynthesis: 12, 0
- Pentose phosphate pathway: 12, 0
- Phenylalanine, tyrosine and tryptophan biosynthesis: 10, 0
- Lysine biosynthesis: 10, 0
- Galactose metabolism: 9, 0
- Amino sugar and nucleotide sugar metabolism: 8, 0
- Glycine, serine and threonine metabolism: 8, 0
- Glycerolipid metabolism: 8, 0
- Primary bile acid biosynthesis: 8, 0
- Nicotinate and nicotinamide metabolism: 7, 0
- Thiamine metabolism: 7, 0
- Glycerophospholipid metabolism: 7, 0
- Fructose and mannose metabolism: 7, 0
- One carbon pool by folate: 7, 0
- Drug metabolism - other enzymes: 7, 0
- Pantothenate and CoA biosynthesis: 6, 0
- Riboflavin metabolism: 6, 0
- Pentose and glucuronate interconversions: 6, 0
- Arginine and proline metabolism: 6, 0
- Propanoate metabolism: 6, 0
- Butanoate metabolism: 6, 0
- Chloroalkane and chloroalkene degradation: 6, 0
- Benzoate degradation: 5, 0
- Porphyrin and chlorophyll metabolism: 5, 0
- Glutathione metabolism: 5, 0
- Alanine, aspartate and glutamate metabolism: 4, 0
- Pyruvate metabolism: 4, 0
- Steroid hormone biosynthesis: 4, 0
- Glyoxylate and dicarboxylate metabolism: 3, 0
- Vitamin B6 metabolism: 3, 0
- Taurine and hypotaurine metabolism: 3, 0
- D-Glutamine and D-glutamate metabolism: 3, 0
- Lysine degradation: 3, 0
- Tyrosine metabolism: 3, 0
- Sphingolipid metabolism: 3, 0
- Peptidoglycan biosynthesis: 3, 0
- alpha-Linolenic acid metabolism: 3, 0
- Citrate cycle (TCA cycle): 2, 0
- D-Alanine metabolism: 2, 0
- Synthesis and degradation of ketone bodies: 2, 0
- Sulfur metabolism: 2, 0
- Methane metabolism: 2, 0
- Valine, leucine and isoleucine biosynthesis: 2, 0
- Carbon fixation in photosynthetic organisms: 2, 0
- Nitrogen metabolism: 2, 0
- L-idonate degradation: 2, 0
- Cyanoamino acid metabolism: 2, 0
- Tryptophan metabolism: 2, 0
- Histidine metabolism: 2, 0
- Selenocompound metabolism: 2, 0
- Butirosin and neomycin biosynthesis: 2, 0
- Naphthalene degradation: 2, 0
- adenosylcobalamin biosynthesis II (aerobic): 2, 0
- Biosynthesis of unsaturated fatty acids: 2, 0
- Retinol metabolism: 2, 0
- Phenylalanine metabolism: 1, 0
- Streptomycin biosynthesis: 1, 0
- Ubiquinone and other terpenoid-quinone biosynthesis: 1, 0
- beta-Alanine metabolism: 1, 0
- succinoglycan biosynthesis: 1, 0
- Folate biosynthesis: 1, 0
- sedoheptulose bisphosphate bypass: 1, 0
- L-lysine biosynthesis I: 1, 0
- Ascorbate and aldarate metabolism: 1, 0
- superpathway of seleno-compound metabolism: 1, 0
- Valine, leucine and isoleucine degradation: 1, 0
- D-Arginine and D-ornithine metabolism: 1, 0
- lactose degradation II: 1, 0
- Phenylpropanoid biosynthesis: 1, 0
- Limonene and pinene degradation: 1, 0
- Biosynthesis of ansamycins: 1, 0
- Bisphenol degradation: 1, 0
- Fatty Acid Degradation: 1, 0
- S-adenosyl-L-methionine cycle I: 1, 0
- Ether lipid metabolism: 1, 0
- Glycosphingolipid biosynthesis - ganglio series: 1, 0
- Penicillin and cephalosporin biosynthesis: 1, 0
- UREA CYCLE: 1, 0
- superpathway of phospholipid biosynthesis I (bacteria): 1, 0
- Drug metabolism - cytochrome P450: 1, 0
- Fluorobenzoate degradation: 1, 0
- Lipoic acid metabolism: 1, 0
- ATP biosynthesis: 1, 0
- L-leucine degradation I: 1, 0

Biomass reaction Biomass_Bacteria: 54.613 H2O + 59.98 ATP + 0.001787 NAD + 4.5e-05 NADH + 0.000335 NADPH + 0.000112 NADP + 0.000168 CoA + 0.01128 NH3 + 0.000223 FAD + 0.000223 Pyridoxal phosphate + 0.000223 S-Adenosyl-L-methionine + 0.000279 Acetyl-CoA + 0.2557 L-Glutamate + 0.000223 Heme + 0.003008 Mn2+ + 0.5953 Glycine + 0.003008 Zn2+ + 0.4991 L-Alanine + 0.2091 GTP + 0.3334 L-Lysine + 0.2342 L-Aspartate + 0.000223 GSH + 0.00376 Sulfate + 0.2874 L-Arginine + 0.1298 CTP + 0.2557 L-Glutamine + 0.2097 L-Serine + 0.000223 TPP + 0.003008 Cu2+ + 0.1493 L-Methionine + 0.1401 UTP + 0.004512 Ca2+ + 0.05523 L-Tryptophan + 0.18 L-Phenylalanine + 0.134 L-Tyrosine + 3.1e-05 Malonyl-CoA + 9.8e-05 Succinyl-CoA + 0.08899 L-Cysteine + 0.000223 Tetrahydrofolate + 0.004512 Cl- + 0.4378 L-Leucine + 0.02481 dATP + 0.03327 Putrescine + 0.0921 L-Histidine + 0.000223 5-10-Methylenetetrahydrofolate + 0.2148 L-Proline + 0.2342 L-Asparagine + 0.003008 Co2+ + 0.4119 L-Valine + 0.2465 L-Threonine + 0.000223 10-Formyltetrahydrofolate + 0.000223 Chorismate + 0.000223 Riboflavin + 0.02561 dGTP + 0.007519 Mg + 0.006744 Spermidine + 0.2823 L-Isoleucine + 0.000223 5-Methyltetrahydrofolate + 0.02561 dCTP + 0.02481 TTP + 0.000223 Siroheme + 5.5e-05 Bactoprenyl diphosphate + 0.006767 Fe2+ + 0.006767 fe3 + 0.001345 two linked disacharide tripeptide murein units (uncrosslinked, middle of chain) + 0.000605 two disacharide linked murein units, tripeptide crosslinked tetrapeptide (A2pm->D-ala) (middle of chain) + 0.005381 two linked disacharide tetrapeptide murein units (uncrosslinked, middle of chain) + 0.005448 two disacharide linked murein units, tetrapeptide corsslinked tetrapeptide (A2pm->D-ala) (middle of chain) + 0.000673 three disacharide linked murein units (tetrapeptide crosslinked tetrapeptide (A2pm->D-ala) & tetrapeptide corsslinked tetrapeptide (A2pm->D-ala)) (middle of chain) => 59.81 ADP + 58.8062 Phosphate + 0.7498 PPi + 59.81 H+ + Biomass